Non-phosphorylated Entner-Doudoroff pathway in Tateyamaria omphalii DOK1-4

Genome GCF_001969365.1 (Alphaproteobacteria); 10 of 11 orthologous groups present.

- Gdh, Glucose 1-dehydrogenase (COG1063; EC 1.1.1.47): BWR18_RS06935 (WP_076627300.1, 324 aa), BWR18_RS16290 (WP_216637330.1, 341 aa), BWR18_RS17015 (WP_076629623.1, 343 aa), BWR18_RS20045 (WP_076630613.1, 342 aa), BWR18_RS20265 (WP_076630658.1, 311 aa)
- Gld, Glucose 1-dehydrogenase (COG2303; EC 1.1.5.9): BWR18_RS01730 (WP_076626424.1, 594 aa), BWR18_RS01810 (WP_076626439.1, 539 aa), BWR18_RS03260 (WP_076626687.1, 508 aa), BWR18_RS04165 (WP_076626841.1, 548 aa), BWR18_RS11280 (WP_076628303.1, 531 aa), BWR18_RS14440 (WP_076629168.1, 534 aa)
- Gnl, Gluconolactonase (COG3386; EC 3.1.1.17): BWR18_RS10365 (WP_302622820.1, 277 aa), BWR18_RS19940 (WP_076630595.1, 307 aa)
- GntK, Gluconate kinase (COG3265; EC 2.7.1.12): BWR18_RS20035 (WP_076630611.1, 166 aa)
- GntF, Gluconate kinase (COG1070; EC 2.7.1.12): BWR18_RS00500 (WP_076626170.1, 482 aa)
- Gad, Gluconate dehydratase (COG4948; EC 4.2.1.39): BWR18_RS03345 (WP_076626701.1, 410 aa), BWR18_RS14555 (WP_076629186.1, 321 aa), BWR18_RS15635 (WP_076629370.1, 362 aa)
- CutA, Glyceraldehyde dehydrogenase large chain (COG1529; EC 1.2.99.8): BWR18_RS05510 (WP_076627066.1, 786 aa), BWR18_RS09885 (WP_076627857.1, 765 aa), BWR18_RS10330 (WP_076628009.1, 726 aa), BWR18_RS11090 (WP_076628245.1, 745 aa), BWR18_RS18585 (WP_076629888.1, 723 aa)
- CutB, Glyceraldehyde dehydrogenase medium chain (COG1319; EC 1.2.99.8): BWR18_RS05515 (WP_076627067.1, 262 aa), BWR18_RS18575 (WP_076629887.1, 333 aa), BWR18_RS20580 (WP_076630717.1, 260 aa)
- CutC, Glyceraldehyde dehydrogenase small chain (COG2080; EC 1.2.99.8): BWR18_RS05505 (WP_076627065.1, 161 aa), BWR18_RS10325 (WP_076628007.1, 154 aa), BWR18_RS11095 (WP_076628247.1, 152 aa), BWR18_RS18570 (WP_254684992.1, 150 aa), BWR18_RS20570 (WP_076630715.1, 161 aa)
- GckA, Glycerate 2-kinase (COG2379; EC 2.7.1.165): BWR18_RS03865 (WP_076626790.1, 366 aa)
Not found in this genome: GarK (COG1929)
